Organism: Spirodela polyrhiza
Source: MapMan bin assignment (PLAZA 5.0)

Genes assigned to this bin (1):
- Spipo17G0031200

MapMan bin: Protein modification > glycosylation > N-linked glycosylation > dolichol-phosphate biosynthesis > polyprenol reductase (PPRD)
Identifier: 18.1.1.1.1
Parent bin: Protein modification > glycosylation > N-linked glycosylation > dolichol-phosphate biosynthesis
